MapMan bin: Photosynthesis > photophosphorylation > Cytb6/f to PS-I electron carriers > plastocyanin copper-protein (PetE)
Species: Chenopodium quinoa
Database: MapMan bin assignment (MapMan store resource 546)
Identifier: 1.1.3.1
Parent bin: Photosynthesis > photophosphorylation > Cytb6/f to PS-I electron carriers

Genes assigned to this bin (2):
- aur62013862-ra
- aur62036731-ra
